Lysine degradation - Staphylococcus schweitzeri
KEGG pathway ssh00310
Organism: Staphylococcus schweitzeri (Prokaryotes > Bacteria > Bacilli > Staphylococcus)
Projected from a reference pathway through KEGG orthologs, so not all of it need apply to this organism.
Class: Metabolism > Amino acid metabolism

Reactions:
  Glutaryl-CoA => Crotonoyl-CoA. Glutaryl-CoA + Electron-transferring flavoprotein <=> Crotonoyl-CoA + Reduced electron-transferring flavoprotein + CO2 (R02488, EC 1.3.8.6). Catalysed by glutaryl-CoA dehydrogenase: NCTC13712_00179.
  Acetoacetyl-CoA => Acetyl-CoA. 2 Acetyl-CoA <=> CoA + Acetoacetyl-CoA (R00238, EC 2.3.1.9). Catalysed by acetyl-CoA C-acetyltransferase: NCTC13712_00300, NCTC13712_00527.
  [Dihydrolipoyllysine-residue succinyltransferase] S-glutaryldihydrolipoyllysine => Glutaryl-CoA. Glutaryl-CoA + Enzyme N6-(dihydrolipoyl)lysine <=> CoA + [Dihydrolipoyllysine-residue succinyltransferase] S-glutaryldihydrolipoyllysine (R02571, EC 2.3.1.61). Catalysed by 2-oxoglutarate dehydrogenase E2 component (dihydrolipoamide succinyltransferase): odhB (NCTC13712_01405).
  Enzyme N6-(dihydrolipoyl)lysine => Enzyme N6-(lipoyl)lysine. Enzyme N6-(dihydrolipoyl)lysine + NAD+ <=> Enzyme N6-(lipoyl)lysine + NADH + H+ (R07618, EC 1.8.1.4). Catalysed by dihydrolipoyl dehydrogenase: pdhD (NCTC13712_01042), NCTC13712_01517.
  D-Lysine <=> 6-Amino-2-oxohexanoate. D-Lysine + 2-Oxo acid <=> 6-Amino-2-oxohexanoate + D-Amino acid (R02851, EC 2.6.1.21). Catalysed by D-alanine transaminase: dat (NCTC13712_01742).
  4-Trimethylammoniobutanal => 4-Trimethylammoniobutanoate. 4-Trimethylammoniobutanal + NAD+ + H2O <=> 4-Trimethylammoniobutanoate + NADH + H+ (R03283, EC 1.2.1.3). Catalysed by aldehyde dehydrogenase (NAD+): aldA (NCTC13712_00122), NCTC13712_02063.
